Organism: Oryza glaberrima
Source: PlantRegMap (part 7 of 11)

Genes with the motif in their promoter, continued:
ORGLA10G0127500, ORGLA01G0365600, ORGLA06G0090200, EPlOGLG00000032396, ORGLA03G0312200, EPlOGLG00000035970, ORGLA11G0120400, ORGLA11G0037700, ORGLA11G0039200, ORGLA07G0268300, EPlOGLG00000034342, ORGLA03G0119000, EPlOGLG00000023852, ORGLA06G0157500, ORGLA04G0106800, EPlOGLG00000033366, ORGLA02G0343300, EPlOGLG00000012485, ORGLA01G0233200, EPlOGLG00000016938, EPlOGLG00000034398, ORGLA02G0077900, ORGLA11G0099000, ORGLA05G0124400, ORGLA03G0056300,
ORGLA06G0287300, EPlOGLG00000036912, ORGLA08G0185500, ORGLA12G0009800, EPlOGLG00000029951, ORGLA06G0018000, ORGLA03G0004500, ORGLA09G0164100, EPlOGLG00000026935, ORGLA04G0200600, ORGLA11G0115700, ORGLA02G0008100, ORGLA01G0140600, ORGLA06G0102900, ORGLA10G0009800, ORGLA05G0047900, ORGLA06G0102800, EPlOGLG00000004791, ORGLA01G0359500, ORGLA12G0034600, EPlOGLG00000019962, ORGLA04G0173400, ORGLA01G0083400, EPlOGLG00000026967, ORGLA05G0118300,
ORGLA02G0057400, ORGLA06G0152500, ORGLA03G0325900, ORGLA03G0065900, ORGLA11G0222500, ORGLA10G0117400, EPlOGLG00000032686, ORGLA03G0138900, ORGLA01G0296900, ORGLA08G0161600, EPlOGLG00000035463, ORGLA02G0214500, ORGLA06G0093900, ORGLA01G0164400, EPlOGLG00000003764, EPlOGLG00000020233, ORGLA11G0010200, ORGLA05G0045000, EPlOGLG00000038924, ORGLA02G0013400, ORGLA05G0036800, ORGLA07G0011800, ORGLA03G0046900, ORGLA07G0196800, EPlOGLG00000002001,
ORGLA01G0346300, ORGLA03G0114800, ORGLA07G0054600, ORGLA11G0211400, EPlOGLG00000033956, EPlOGLG00000020471, ORGLA03G0075100, EPlOGLG00000025860, ORGLA06G0027700, EPlOGLG00000034269, ORGLA06G0217200, ORGLA02G0002500, EPlOGLG00000019254, ORGLA06G0265700, EPlOGLG00000028334, ORGLA04G0152700, EPlOGLG00000020452, ORGLA05G0072100, ORGLA11G0053400, ORGLA02G0218700, ORGLA02G0276100, ORGLA01G0398100, ORGLA10G0152100, ORGLA11G0018400, ORGLA11G0041900,
ORGLA03G0343900, ORGLA10G0131400, ORGLA12G0034200, ORGLA07G0208500, EPlOGLG00000031706, ORGLA01G0328500, EPlOGLG00000012650, ORGLA02G0152600, ORGLA07G0024000, ORGLA01G0249100, ORGLA02G0153500, EPlOGLG00000020115, ORGLA06G0272700, ORGLA08G0162200, ORGLA01G0032500, ORGLA10G0124400, ORGLA04G0041600, ORGLA05G0056100, ORGLA01G0202500, ORGLA12G0025400, ORGLA07G0129300, ORGLA11G0088800, ORGLA01G0000900, ORGLA08G0048900, EPlOGLG00000034438,
EPlOGLG00000033632, ORGLA09G0070300, ORGLA09G0066400, EPlOGLG00000035234, ORGLA02G0117300, ORGLA04G0136200, ORGLA07G0247900, EPlOGLG00000005718, ORGLA03G0144400, ORGLA08G0066500, ORGLA03G0325800, EPlOGLG00000021345, ORGLA11G0212200, ORGLA07G0251300, ORGLA08G0225700, ORGLA12G0141000, ORGLA08G0190500, ORGLA10G0010900, EPlOGLG00000034597, ORGLA01G0247400, ORGLA03G0233700, ORGLA02G0264000, ORGLA08G0161400, ORGLA07G0103900, ORGLA10G0089900,
ORGLA07G0142100, ORGLA02G0206300, EPlOGLG00000026173, ORGLA11G0045600, ORGLA01G0237800, EPlOGLG00000001499, ORGLA07G0017100, EPlOGLG00000010980, ORGLA07G0083600, EPlOGLG00000001881, ORGLA02G0271400, ORGLA02G0198900, ORGLA09G0087700, EPlOGLG00000031125, ORGLA12G0037000, ORGLA03G0317300, ORGLA11G0197300, ORGLA02G0315600, ORGLA12G0032900, ORGLA06G0221200, ORGLA11G0063800, ORGLA06G0143100, ORGLA04G0170800, ORGLA03G0373400, ORGLA11G0164600,
EPlOGLG00000040389, ORGLA03G0410000, ORGLA08G0220900, EPlOGLG00000028647, ORGLA02G0228200, ORGLA07G0179500, EPlOGLG00000040332, ORGLA09G0092500, EPlOGLG00000036485, ORGLA04G0215300, ORGLA02G0280100, ORGLA02G0128200, EPlOGLG00000019060, ORGLA01G0059500, ORGLA08G0174600, ORGLA02G0298100, EPlOGLG00000004717, ORGLA12G0067600, EPlOGLG00000009320, EPlOGLG00000034413, ORGLA06G0047700, ORGLA03G0193600, ORGLA07G0172600, ORGLA07G0184000, ORGLA03G0043300,
ORGLA04G0159900, ORGLA01G0166500, ORGLA04G0131200, EPlOGLG00000027042, ORGLA06G0005500, ORGLA06G0165000, ORGLA01G0182100, ORGLA04G0128700, EPlOGLG00000009242, ORGLA03G0181500, ORGLA08G0076900, ORGLA01G0086000, EPlOGLG00000010399, ORGLA05G0226300, EPlOGLG00000040349, ORGLA01G0337700, ORGLA01G0408900, ORGLA01G0359000, ORGLA06G0066100, EPlOGLG00000030050, ORGLA01G0000700, ORGLA02G0187700, ORGLA03G0052800, ORGLA08G0219400, ORGLA05G0128800,
ORGLA08G0161000, ORGLA06G0091400, ORGLA03G0191000, EPlOGLG00000029700, ORGLA11G0162400, ORGLA07G0188900, ORGLA11G0117500, ORGLA12G0005200, ORGLA01G0338300, ORGLA05G0199300, ORGLA01G0198900, ORGLA04G0082800, EPlOGLG00000011667, EPlOGLG00000002520, ORGLA06G0184500, ORGLA01G0390400, ORGLA05G0006300, EPlOGLG00000014261, EPlOGLG00000007186, ORGLA07G0037500, EPlOGLG00000014937, ORGLA06G0122100, ORGLA04G0131900, EPlOGLG00000021899, EPlOGLG00000029582,
ORGLA02G0006900, EPlOGLG00000010261, ORGLA08G0193700, EPlOGLG00000003103, ORGLA05G0021400, EPlOGLG00000033866, ORGLA02G0058100, EPlOGLG00000020289, ORGLA02G0200300, ORGLA09G0164600, ORGLA03G0048300, ORGLA07G0059800, ORGLA03G0289800, ORGLA07G0257100, ORGLA07G0222200, ORGLA03G0255900, EPlOGLG00000007257, ORGLA06G0188700, ORGLA07G0049600, ORGLA10G0087500, EPlOGLG00000003152, EPlOGLG00000002494, ORGLA10G0032100, ORGLA01G0175200, ORGLA11G0164700,
ORGLA02G0020900, ORGLA11G0045200, ORGLA08G0123000, EPlOGLG00000010427, EPlOGLG00000000842, ORGLA03G0000500, ORGLA02G0032800, EPlOGLG00000024773, ORGLA07G0106000, ORGLA01G0087300, ORGLA08G0101900, ORGLA08G0122300, EPlOGLG00000018828, ORGLA06G0111600, ORGLA01G0192300, ORGLA02G0177300, ORGLA03G0361200, ORGLA07G0247400, ORGLA07G0247300, EPlOGLG00000000175, ORGLA02G0313800, ORGLA02G0169900, ORGLA01G0274300, ORGLA02G0160700, EPlOGLG00000034996,
ORGLA07G0115000, ORGLA03G0109900, ORGLA06G0182400, ORGLA06G0293700, ORGLA06G0041600, ORGLA03G0287900, ORGLA03G0363400, ORGLA03G0020200, EPlOGLG00000008643, ORGLA03G0012500, ORGLA10G0108100, EPlOGLG00000019781, ORGLA02G0082500, ORGLA01G0327500, ORGLA03G0055800, ORGLA03G0144300, ORGLA07G0267300, EPlOGLG00000006253, ORGLA06G0094000, ORGLA02G0302400, ORGLA09G0121000, ORGLA06G0151200, ORGLA07G0177400, ORGLA10G0000100, ORGLA08G0136500,
EPlOGLG00000018656, ORGLA07G0044500, ORGLA02G0249300, ORGLA06G0124600, ORGLA09G0153500, ORGLA08G0006600, ORGLA02G0167100, ORGLA12G0156400, ORGLA12G0045900, ORGLA03G0136500, ORGLA04G0049200, ORGLA01G0177700, ORGLA12G0083400, ORGLA07G0110900, ORGLA02G0320200, ORGLA05G0169500, ORGLA03G0224700, EPlOGLG00000017933, EPlOGLG00000018929, ORGLA06G0016700, ORGLA04G0210100, ORGLA10G0091100, ORGLA03G0350800, ORGLA06G0155800, ORGLA04G0034000,
ORGLA05G0190600, ORGLA03G0163900, ORGLA03G0042700, ORGLA03G0370300, ORGLA06G0091000, ORGLA05G0029200, ORGLA02G0287100, ORGLA09G0152300, EPlOGLG00000018289, ORGLA11G0152300, EPlOGLG00000025464, EPlOGLG00000001128, EPlOGLG00000004103, ORGLA05G0032000, EPlOGLG00000029895, ORGLA03G0072700, ORGLA04G0080700, ORGLA01G0208300, ORGLA01G0373800, ORGLA04G0237700, ORGLA04G0153500, EPlOGLG00000037638, ORGLA09G0128900, ORGLA07G0112900, ORGLA01G0185300,
ORGLA10G0057500, ORGLA09G0111700, EPlOGLG00000029652, ORGLA07G0039700, ORGLA06G0197400, ORGLA02G0070000, ORGLA01G0231800, EPlOGLG00000034469, EPlOGLG00000020113, ORGLA05G0141600, EPlOGLG00000030614, ORGLA01G0102000, EPlOGLG00000001798, EPlOGLG00000013579, ORGLA06G0183900, ORGLA05G0167500, ORGLA04G0011300, ORGLA02G0011400, ORGLA01G0103300, ORGLA07G0168500, ORGLA01G0078900, ORGLA02G0098700, ORGLA09G0133800, ORGLA02G0151700, ORGLA04G0046500,
ORGLA04G0201100, EPlOGLG00000014474, EPlOGLG00000022740, ORGLA01G0165000, ORGLA02G0336300, ORGLA12G0028700, ORGLA06G0149000, ORGLA01G0051000, ORGLA07G0091100, ORGLA11G0033100, ORGLA09G0093500, EPlOGLG00000000737, ORGLA07G0007400, ORGLA04G0175400, EPlOGLG00000022397, EPlOGLG00000008257, ORGLA09G0144500, EPlOGLG00000020392, ORGLA10G0015400, ORGLA03G0120900, ORGLA01G0409200, ORGLA03G0094800, ORGLA07G0122500, ORGLA06G0156400, EPlOGLG00000023477,
ORGLA11G0134400, EPlOGLG00000036415, ORGLA06G0200900, ORGLA03G0212800, ORGLA02G0006700, ORGLA02G0182400, EPlOGLG00000011325, ORGLA02G0156800, ORGLA09G0123700, ORGLA01G0115700, EPlOGLG00000026440, ORGLA01G0028700, ORGLA03G0021900, EPlOGLG00000033439, ORGLA07G0216500, ORGLA08G0147700, ORGLA03G0280400, ORGLA11G0006100, EPlOGLG00000019178, ORGLA06G0257400, ORGLA03G0300300, EPlOGLG00000021169, ORGLA05G0189000, ORGLA09G0118700, EPlOGLG00000018709,
ORGLA02G0226700, EPlOGLG00000021318, ORGLA03G0011700, ORGLA03G0337600, ORGLA03G0025100, EPlOGLG00000032317, EPlOGLG00000019384, EPlOGLG00000033845, ORGLA10G0107900, ORGLA02G0027800, ORGLA11G0159300, ORGLA03G0233500, EPlOGLG00000024954, ORGLA12G0037200, ORGLA01G0335500, ORGLA02G0018500, ORGLA09G0125000, ORGLA03G0066700, ORGLA01G0160200, EPlOGLG00000019889, EPlOGLG00000008480, ORGLA03G0130300, ORGLA09G0062100, EPlOGLG00000017729, ORGLA05G0054800,
ORGLA09G0119300, ORGLA02G0090200, ORGLA03G0025000, EPlOGLG00000021505, ORGLA04G0050700, ORGLA12G0205900, ORGLA08G0139800, ORGLA02G0123700, ORGLA02G0161500, ORGLA06G0058000, ORGLA01G0284600, EPlOGLG00000024769, EPlOGLG00000034063, ORGLA01G0403400, ORGLA06G0127900, ORGLA11G0115300, ORGLA01G0080200, EPlOGLG00000030743, ORGLA01G0398800, EPlOGLG00000007853, ORGLA03G0251800, ORGLA04G0108900, ORGLA01G0051700, ORGLA11G0138900, ORGLA10G0141000,
ORGLA04G0045800, EPlOGLG00000025275, ORGLA09G0112200, ORGLA03G0404700, ORGLA01G0305800, ORGLA04G0259900, ORGLA07G0154300, ORGLA04G0086500, ORGLA09G0091100, ORGLA09G0067800, ORGLA05G0165400, EPlOGLG00000011307, ORGLA04G0088500, ORGLA01G0092800, ORGLA09G0168600, EPlOGLG00000035366, EPlOGLG00000020277, ORGLA03G0080300, ORGLA07G0037600, EPlOGLG00000034859, EPlOGLG00000029673, ORGLA08G0218400, ORGLA02G0283600, ORGLA01G0368600, ORGLA05G0235700,
ORGLA12G0162900, ORGLA08G0181500, EPlOGLG00000035314, ORGLA03G0027400, ORGLA03G0027700, ORGLA05G0122900, ORGLA03G0113200, ORGLA07G0223700, ORGLA11G0034800, ORGLA04G0115700, EPlOGLG00000033902, ORGLA11G0028300, ORGLA05G0187700, EPlOGLG00000034346, ORGLA09G0182300, ORGLA10G0113000, ORGLA10G0028300, ORGLA04G0240500, ORGLA08G0005200, ORGLA02G0045500, ORGLA09G0114000, ORGLA03G0199800, EPlOGLG00000031610, ORGLA04G0257700, ORGLA11G0113500,
ORGLA02G0064200, EPlOGLG00000023610, ORGLA10G0101800, ORGLA02G0192700, EPlOGLG00000030545, ORGLA01G0244000, EPlOGLG00000004228, ORGLA03G0144200, ORGLA01G0088000, ORGLA07G0103500, ORGLA06G0168500, ORGLA06G0099400, ORGLA08G0131900, EPlOGLG00000008457, EPlOGLG00000027372, ORGLA05G0235400, ORGLA01G0266500, ORGLA08G0170000, EPlOGLG00000027770, ORGLA03G0303500, EPlOGLG00000033987, EPlOGLG00000020100, EPlOGLG00000031890, EPlOGLG00000004439, ORGLA12G0129000,
EPlOGLG00000029753, ORGLA02G0282200, ORGLA04G0166300, ORGLA03G0264500, EPlOGLG00000025955, ORGLA07G0092100, ORGLA03G0351000, ORGLA05G0134400, ORGLA05G0025900, ORGLA03G0146100, ORGLA01G0392100, ORGLA06G0089200, ORGLA09G0121400, ORGLA10G0056700, ORGLA02G0211400, EPlOGLG00000020177, ORGLA12G0012500, ORGLA08G0129600, ORGLA05G0120600, ORGLA03G0102400, EPlOGLG00000018539, ORGLA04G0080600, ORGLA06G0295600, ORGLA07G0182400, ORGLA10G0065100,
ORGLA06G0024300, EPlOGLG00000032698, ORGLA06G0297900, ORGLA03G0312100, EPlOGLG00000019235, ORGLA11G0177100, ORGLA01G0373700, ORGLA03G0393600, ORGLA06G0066300, ORGLA09G0163600, EPlOGLG00000034428, ORGLA01G0293200, ORGLA04G0022200, ORGLA07G0252700, ORGLA08G0227600, ORGLA06G0177300, ORGLA07G0167000, EPlOGLG00000000981, EPlOGLG00000032514, ORGLA03G0334600, ORGLA03G0319900, ORGLA12G0175400, ORGLA02G0060700, ORGLA07G0043100, ORGLA06G0058800,
ORGLA01G0124200, ORGLA05G0206300, ORGLA09G0051800, ORGLA04G0129900, EPlOGLG00000000819, ORGLA08G0056800, EPlOGLG00000003424, ORGLA08G0227500, EPlOGLG00000041002, ORGLA04G0121400, ORGLA01G0235700, ORGLA11G0130600, EPlOGLG00000027006, ORGLA05G0084500, EPlOGLG00000027302, ORGLA02G0172500, EPlOGLG00000019102, EPlOGLG00000018834, ORGLA02G0073300, ORGLA03G0372200, EPlOGLG00000001641, ORGLA06G0227100, ORGLA05G0242500, EPlOGLG00000016413, ORGLA06G0095600,
ORGLA08G0143900, ORGLA09G0078100, ORGLA02G0032700, ORGLA07G0192700, ORGLA06G0143000, EPlOGLG00000029297, EPlOGLG00000033825, EPlOGLG00000025215, EPlOGLG00000025152, EPlOGLG00000040383, ORGLA03G0047100, ORGLA02G0254700, EPlOGLG00000004716, ORGLA06G0198200, ORGLA06G0246300, EPlOGLG00000003098, EPlOGLG00000024355, ORGLA03G0118100, ORGLA12G0035600, ORGLA09G0109200, ORGLA04G0105800, ORGLA11G0159700, ORGLA05G0183400, ORGLA06G0191700, EPlOGLG00000033982,
ORGLA01G0320500, ORGLA04G0026400, ORGLA06G0187000, ORGLA04G0126000, ORGLA11G0030300, EPlOGLG00000011109, ORGLA04G0147700, ORGLA03G0334500, ORGLA04G0162900, ORGLA02G0074400, EPlOGLG00000000736, ORGLA02G0100000, EPlOGLG00000032167, ORGLA08G0004500, ORGLA01G0360600, EPlOGLG00000036324, ORGLA11G0034700, ORGLA05G0046000, ORGLA04G0175600, ORGLA07G0199600, ORGLA02G0318500, EPlOGLG00000002057, EPlOGLG00000004330, EPlOGLG00000003482, ORGLA06G0243800,
ORGLA03G0041500, EPlOGLG00000011484, ORGLA03G0367300, ORGLA04G0178300, ORGLA07G0124100, EPlOGLG00000024329, EPlOGLG00000030819, ORGLA04G0249700, ORGLA06G0226500, ORGLA05G0053400, ORGLA08G0177400, ORGLA12G0087600, EPlOGLG00000015801, ORGLA07G0268600, ORGLA03G0136300, ORGLA01G0079200, ORGLA08G0123700, EPlOGLG00000017331, ORGLA06G0067300, ORGLA02G0252200, ORGLA04G0266900, ORGLA02G0075300, ORGLA03G0061500, ORGLA02G0018400, ORGLA04G0201200,
ORGLA12G0153800, ORGLA07G0066900, EPlOGLG00000026961, ORGLA05G0178700, ORGLA02G0009500, EPlOGLG00000020394, ORGLA05G0010400, ORGLA07G0103000, ORGLA07G0107900, ORGLA09G0151000, ORGLA10G0033400, ORGLA08G0012900, ORGLA10G0121200, ORGLA07G0015000, ORGLA01G0103700, ORGLA03G0372800, ORGLA06G0154300, ORGLA06G0265500, EPlOGLG00000018551, EPlOGLG00000026896, ORGLA04G0151200, ORGLA09G0145000, ORGLA02G0003800, ORGLA11G0091200, ORGLA12G0002200,
ORGLA07G0169100, ORGLA10G0107800, ORGLA06G0227400, ORGLA03G0019200, ORGLA12G0030600, ORGLA08G0142500, EPlOGLG00000040685, EPlOGLG00000024435, ORGLA04G0221700, EPlOGLG00000034286, ORGLA06G0105500, ORGLA07G0243600, ORGLA02G0036300, ORGLA05G0144500, ORGLA04G0034400, ORGLA12G0046500, ORGLA05G0187900, ORGLA02G0274000, ORGLA06G0052500, ORGLA01G0084100, ORGLA02G0099300, EPlOGLG00000007559, EPlOGLG00000011012, EPlOGLG00000014518, ORGLA04G0068800,
ORGLA01G0095900, ORGLA06G0079400, ORGLA10G0126100, EPlOGLG00000013133, EPlOGLG00000003176, EPlOGLG00000032673, ORGLA01G0017800, ORGLA04G0102000, ORGLA03G0336300, ORGLA06G0065000, ORGLA04G0118200, ORGLA04G0136100, ORGLA02G0172200, ORGLA03G0274300, EPlOGLG00000035808, ORGLA04G0163200, ORGLA09G0142100, ORGLA02G0171300, ORGLA04G0047800, EPlOGLG00000013617, ORGLA07G0068600, ORGLA02G0165800, EPlOGLG00000032637, ORGLA03G0208500, ORGLA07G0237700,
ORGLA01G0252200, ORGLA08G0042400, EPlOGLG00000020943, EPlOGLG00000018216, ORGLA01G0297000, ORGLA04G0156800, ORGLA09G0163200, ORGLA12G0201000, EPlOGLG00000014825, ORGLA01G0210600, EPlOGLG00000004339, ORGLA07G0015200, ORGLA01G0023200, ORGLA05G0071600, ORGLA02G0263600, ORGLA12G0141100, EPlOGLG00000037537, ORGLA02G0035700, ORGLA09G0108000, ORGLA05G0066800, ORGLA04G0011200, ORGLA08G0002900, ORGLA02G0092500, ORGLA02G0139000, ORGLA04G0189600,
EPlOGLG00000019131, EPlOGLG00000032537, ORGLA08G0014400, EPlOGLG00000011294, ORGLA03G0243000, EPlOGLG00000011492, ORGLA05G0081600, EPlOGLG00000010733, ORGLA06G0131600, EPlOGLG00000013450, ORGLA07G0041700, EPlOGLG00000013452, ORGLA05G0245100, EPlOGLG00000035063, ORGLA03G0376600, ORGLA02G0013200, EPlOGLG00000032375, ORGLA01G0053500, ORGLA08G0059400, ORGLA12G0078100, ORGLA03G0390000, ORGLA03G0268400, ORGLA03G0237400, ORGLA04G0091300, ORGLA08G0029600,
ORGLA02G0282800, ORGLA12G0124100, ORGLA12G0051900, ORGLA03G0354400, ORGLA01G0157400, ORGLA01G0371300, ORGLA02G0272300, EPlOGLG00000025205, EPlOGLG00000032430, ORGLA12G0094500, ORGLA05G0057500, ORGLA03G0122600, ORGLA10G0115700, ORGLA01G0148100, ORGLA05G0082900, ORGLA08G0178500, EPlOGLG00000035867, EPlOGLG00000012031, ORGLA02G0246700, ORGLA01G0402100, ORGLA01G0156400, EPlOGLG00000040255, ORGLA02G0134200, EPlOGLG00000001963, ORGLA05G0049300,
ORGLA10G0080100, ORGLA06G0018600, ORGLA02G0185500, ORGLA09G0123400, EPlOGLG00000008127, ORGLA05G0023800, ORGLA03G0267400, ORGLA06G0201200, ORGLA08G0038400, ORGLA03G0279300, ORGLA11G0175500, EPlOGLG00000023209, ORGLA08G0237100, ORGLA01G0344600, ORGLA02G0191700, ORGLA04G0063500, ORGLA03G0347000, ORGLA04G0157600, EPlOGLG00000019470, EPlOGLG00000011374, ORGLA07G0137000, ORGLA06G0297400, ORGLA05G0029300, EPlOGLG00000012935, ORGLA06G0037100,
EPlOGLG00000038206, EPlOGLG00000031836, ORGLA02G0278100, ORGLA07G0251400, ORGLA08G0133400, EPlOGLG00000034093, EPlOGLG00000029641, EPlOGLG00000001985, EPlOGLG00000028891, ORGLA05G0140500, ORGLA02G0096100, ORGLA12G0166400, ORGLA09G0036600, EPlOGLG00000016847, ORGLA06G0044100, EPlOGLG00000012192, ORGLA05G0220300, ORGLA03G0160100, ORGLA01G0277700, ORGLA06G0302100, ORGLA06G0189000, ORGLA03G0391000, ORGLA03G0385000, ORGLA04G0168800, ORGLA05G0084000,
ORGLA05G0145500, ORGLA09G0127400, ORGLA06G0152400, ORGLA01G0190400, ORGLA06G0041800, ORGLA03G0405000, EPlOGLG00000017911, EPlOGLG00000034340, ORGLA07G0194300, EPlOGLG00000009776, ORGLA11G0048600, EPlOGLG00000014720, EPlOGLG00000010920, ORGLA06G0076300, ORGLA09G0117600, ORGLA04G0253500, ORGLA05G0009100, ORGLA07G0197200, ORGLA02G0306300, ORGLA05G0114200, EPlOGLG00000003170, ORGLA10G0127200, LSM8, ORGLA05G0137900, ORGLA04G0260600,
ORGLA03G0155700, ORGLA05G0118200, ORGLA01G0015900, ORGLA01G0203700, EPlOGLG00000007282, EPlOGLG00000004292, ORGLA04G0019500, ORGLA05G0008100, EPlOGLG00000014950, ORGLA07G0238500, ORGLA10G0144400, ORGLA02G0235200, ORGLA03G0320400, EPlOGLG00000037687, EPlOGLG00000028234, ORGLA06G0032400, ORGLA06G0277300, ORGLA11G0019700, ORGLA09G0059200, ORGLA06G0156600, EPlOGLG00000039522, ORGLA12G0095900, EPlOGLG00000034071, ORGLA01G0056100, ORGLA08G0033200,
ORGLA07G0128300, ORGLA11G0218500, ORGLA02G0146800, EPlOGLG00000017235, EPlOGLG00000032509, ORGLA03G0325600, ORGLA02G0188100, ORGLA09G0079200, EPlOGLG00000022951, ORGLA08G0220300, EPlOGLG00000026198, EPlOGLG00000025760, ORGLA02G0066300, ORGLA09G0136800, ORGLA01G0144400, ORGLA01G0241200, EPlOGLG00000021978, EPlOGLG00000025410, ORGLA10G0149900, ORGLA01G0011100, ORGLA12G0181500, ORGLA02G0022700, ORGLA10G0120200, ORGLA07G0196100, EPlOGLG00000002385,
EPlOGLG00000002013, ORGLA06G0050300, ORGLA05G0113600, ORGLA06G0182600, ORGLA02G0101900, ORGLA03G0252000, EPlOGLG00000002121, ORGLA03G0182300, EPlOGLG00000032498, ORGLA03G0123100, ORGLA04G0202900, ORGLA03G0165500, ORGLA07G0027600, ORGLA08G0066600, EPlOGLG00000026681, ORGLA06G0205200, EPlOGLG00000011417, ORGLA02G0202600, EPlOGLG00000002489, ORGLA06G0201800, EPlOGLG00000034143, ORGLA11G0145800, ORGLA04G0092300, EPlOGLG00000001149, ORGLA07G0216600,
ORGLA10G0065000, ORGLA04G0059300, ORGLA06G0281900, ORGLA04G0158800, ORGLA07G0016600, EPlOGLG00000008469, ORGLA05G0138300, EPlOGLG00000021211, ORGLA06G0030300, ORGLA01G0312100, Ogl12g0016G16_14, EPlOGLG00000002399, ORGLA06G0216900, ORGLA08G0071700, EPlOGLG00000022753, EPlOGLG00000022608, EPlOGLG00000010524, ORGLA01G0385200, ORGLA06G0027800, ORGLA06G0129100, ORGLA11G0069900, ORGLA05G0033900, ORGLA02G0072500, ORGLA03G0132200, EPlOGLG00000034158,
ORGLA10G0074100, EPlOGLG00000020226, ORGLA06G0241500, ORGLA07G0101000, EPlOGLG00000001984, EPlOGLG00000032263, ORGLA01G0051400, EPlOGLG00000017849, ORGLA06G0195500, EPlOGLG00000023812, ORGLA05G0014000, ORGLA02G0325200, ORGLA07G0095200, EPlOGLG00000034463, EPlOGLG00000001742, ORGLA06G0001700, ORGLA01G0089500, ORGLA08G0005900, ORGLA06G0201900, ORGLA02G0312300, ORGLA07G0214400, ORGLA01G0402900, EPlOGLG00000003181, EPlOGLG00000020324, ORGLA04G0136300,
ORGLA03G0103600, ORGLA02G0326400, ORGLA03G0179500, ORGLA03G0010800, ORGLA03G0142200, ORGLA01G0351600, ORGLA05G0236300, ORGLA08G0173000, ORGLA12G0071400, ORGLA10G0081700, ORGLA01G0348300, ORGLA09G0003200, EPlOGLG00000020518, ORGLA04G0075500, ORGLA02G0284400, ORGLA10G0139700, ORGLA04G0052900, ORGLA10G0116600, ORGLA05G0149400, EPlOGLG00000018638, ORGLA12G0091800, ORGLA10G0077700, ORGLA11G0100800, ORGLA01G0269900, ORGLA06G0043500,
ORGLA03G0361400, ORGLA03G0140700, EPlOGLG00000004841, ORGLA01G0213300, ORGLA07G0217400, ORGLA06G0118900, ORGLA04G0244100, ORGLA09G0154500, ORGLA01G0398000, ORGLA07G0020300, ORGLA12G0086500, EPlOGLG00000032419, EPlOGLG00000037538, EPlOGLG00000024050, ORGLA02G0135600, ORGLA02G0121900, ORGLA06G0140900, ORGLA12G0031800, ORGLA01G0344200, ORGLA04G0262900, EPlOGLG00000018115, ORGLA01G0093800, ORGLA06G0056500, ORGLA05G0231700, EPlOGLG00000001627,
ORGLA03G0309700, ORGLA11G0159200, EPlOGLG00000001858, ORGLA03G0070300, ORGLA10G0061400, ORGLA12G0207700, EPlOGLG00000036705, ORGLA07G0035900, EPlOGLG00000033468, ORGLA05G0040800, ORGLA10G0005400, EPlOGLG00000022985, EPlOGLG00000027053, ORGLA02G0212500, ORGLA08G0194000, EPlOGLG00000025825, EPlOGLG00000004184, ORGLA09G0136000, EPlOGLG00000038169, EPlOGLG00000032314, EPlOGLG00000032622, ORGLA03G0348800, ORGLA09G0027000, ORGLA12G0202200, EPlOGLG00000018570,
ORGLA07G0225400, ORGLA03G0013900, ORGLA02G0274900, EPlOGLG00000018245, ORGLA01G0061000, ORGLA04G0147900, ORGLA07G0189300, EPlOGLG00000025597, ORGLA07G0067000, ORGLA07G0103600, ORGLA07G0135800, ORGLA07G0123900, EPlOGLG00000007645, ORGLA05G0179200, ORGLA03G0185200, ORGLA01G0364600, EPlOGLG00000028185, ORGLA04G0204500, EPlOGLG00000017099, EPlOGLG00000004002, ORGLA06G0272200, ORGLA10G0128800, ORGLA10G0100200, EPlOGLG00000033741, ORGLA01G0149800,
ORGLA01G0080300, ORGLA02G0354400, ORGLA03G0401400, ORGLA03G0277100, ORGLA07G0144900, ORGLA04G0115300, ORGLA11G0032200, EPlOGLG00000033655, EPlOGLG00000032525, ORGLA01G0371900, ORGLA04G0073600, ORGLA08G0036700, ORGLA01G0288200, EPlOGLG00000014847, ORGLA02G0078300, ORGLA08G0111000, ORGLA01G0299100, ORGLA05G0110400, ORGLA06G0045600, ORGLA04G0052100, ORGLA03G0106000, ORGLA06G0232600, EPlOGLG00000025995, ORGLA05G0046700, ORGLA06G0109100,
ORGLA02G0028800, ORGLA08G0107900, ORGLA03G0081900, ORGLA04G0134000, ORGLA06G0121500, EPlOGLG00000038504, EPlOGLG00000007996, ORGLA12G0151200, ORGLA03G0403900, EPlOGLG00000025417, EPlOGLG00000032666, ORGLA01G0127100, ORGLA08G0071000, ORGLA02G0350200, EPlOGLG00000001894, ORGLA10G0091400, ORGLA12G0156900, EPlOGLG00000023694, EPlOGLG00000002072, ORGLA06G0074800, EPlOGLG00000031837, ORGLA06G0235200, ORGLA07G0022300, ORGLA04G0174600, ORGLA05G0112700,
ORGLA05G0221600, ORGLA03G0259000, ORGLA02G0005700, EPlOGLG00000032528, ORGLA02G0340900, ORGLA06G0297100, ORGLA04G0077300, ORGLA03G0076500, ORGLA03G0239800, ORGLA01G0136900, ORGLA03G0001300, EPlOGLG00000033927, EPlOGLG00000003465, ORGLA03G0170700, ORGLA05G0058800, ORGLA07G0102200, EPlOGLG00000010279, EPlOGLG00000018534, ORGLA03G0061400, ORGLA04G0167600, ORGLA06G0055000, ORGLA10G0017600, EPlOGLG00000010772, EPlOGLG00000035871, ORGLA04G0186800,
EPlOGLG00000004567, EPlOGLG00000022692, ORGLA03G0061000, EPlOGLG00000016177, ORGLA05G0162500, ORGLA06G0069500, ORGLA03G0045700, EPlOGLG00000011444, ORGLA02G0201400, EPlOGLG00000020211, EPlOGLG00000013911, ORGLA03G0320100, ORGLA08G0132300, ORGLA09G0127600, ORGLA06G0252400, ORGLA01G0259100, EPlOGLG00000034264, ORGLA06G0169200, ORGLA01G0413400, EPlOGLG00000019884, ORGLA06G0068200, EPlOGLG00000031408, ORGLA12G0112400, ORGLA04G0132400, ORGLA08G0115700,
ORGLA01G0112700, ORGLA06G0139600, ORGLA03G0056000, EPlOGLG00000015400, ORGLA11G0101500, ORGLA01G0237900, ORGLA11G0214900, ORGLA10G0110800, EPlOGLG00000038647, EPlOGLG00000004431, EPlOGLG00000010284, EPlOGLG00000009656, EPlOGLG00000027600, ORGLA02G0024700, ORGLA06G0018700, ORGLA08G0055400, ORGLA03G0136600, ORGLA05G0036100, ORGLA06G0063100, ORGLA03G0356400, ORGLA11G0110600, ORGLA06G0234500, ORGLA11G0072000, ORGLA05G0057800, ORGLA02G0219400,
ORGLA12G0012000, EPlOGLG00000025473, ORGLA10G0137800, ORGLA07G0064200, ORGLA03G0309200, ORGLA01G0243900, EPlOGLG00000032683, ORGLA01G0230800, ORGLA03G0085200, EPlOGLG00000004344, EPlOGLG00000039833, ORGLA12G0130300, EPlOGLG00000023920, EPlOGLG00000024319, EPlOGLG00000036247, ORGLA07G0080300, ORGLA09G0045500, ORGLA12G0159400, ORGLA02G0012400, ORGLA07G0178200, EPlOGLG00000037136, ORGLA02G0222700, EPlOGLG00000002332, ORGLA05G0213300, EPlOGLG00000016804,
EPlOGLG00000034403, ORGLA04G0158900, ORGLA05G0034400, ORGLA02G0286900, ORGLA11G0188600, ORGLA01G0361600, EPlOGLG00000001197, ORGLA03G0159200, ORGLA01G0326800, EPlOGLG00000028022, ORGLA05G0079600, ORGLA08G0045000, ORGLA02G0005900, ORGLA04G0243700, ORGLA02G0180100, EPlOGLG00000032798, ORGLA11G0034900, EPlOGLG00000007218, ORGLA04G0037200, EPlOGLG00000009293, ORGLA08G0041200, EPlOGLG00000026373, EPlOGLG00000034615, ORGLA02G0081100, ORGLA11G0045100,
ORGLA01G0065500, ORGLA04G0241800, ORGLA04G0265600, ORGLA06G0212000, ORGLA05G0013000, EPlOGLG00000020125, ORGLA04G0246300, Ogl11g0041H03_3, ORGLA02G0284900, ORGLA11G0097700, ORGLA07G0098200, EPlOGLG00000029432, ORGLA07G0205000, ORGLA12G0117400, EPlOGLG00000028148, ORGLA10G0045000, ORGLA03G0402500, ORGLA03G0311400, ORGLA07G0224000, ORGLA03G0310200, ORGLA06G0167600, ORGLA05G0063200, ORGLA08G0164200, EPlOGLG00000031742, ORGLA08G0100800,
ORGLA05G0143900, ORGLA07G0261000, ORGLA04G0123900, ORGLA07G0168800, EPlOGLG00000004450, ORGLA03G0015700, ORGLA01G0103800, ORGLA08G0054700, ORGLA06G0167000, ORGLA04G0160900, EPlOGLG00000004187, ORGLA06G0251800, ORGLA01G0163000, ORGLA05G0140400, ORGLA02G0071900, EPlOGLG00000001945, ORGLA01G0390200, ORGLA05G0126700, ORGLA11G0209900, ORGLA04G0278100, ORGLA10G0017200, ORGLA07G0067500, ORGLA05G0127600, ORGLA07G0016400, ORGLA02G0275000,
ORGLA06G0231700, ORGLA08G0133900, EPlOGLG00000024591, ORGLA06G0225000, EPlOGLG00000005643, ORGLA06G0230300, ORGLA06G0101700, ORGLA02G0260400, ORGLA02G0162300, EPlOGLG00000020563, ORGLA02G0352800, ORGLA03G0239900, ORGLA11G0181000, EPlOGLG00000002101, ORGLA08G0034700, EPlOGLG00000008061, ORGLA04G0033900, ORGLA06G0205400, EPlOGLG00000023743, ORGLA08G0148500, ORGLA02G0085600, ORGLA07G0213800, EPlOGLG00000025794, EPlOGLG00000026937, ORGLA12G0064800,
EPlOGLG00000017003, ORGLA07G0265700, ORGLA07G0217300, EPlOGLG00000018330, EPlOGLG00000029450, ORGLA06G0023900, ORGLA08G0175300, ORGLA07G0011600, ORGLA07G0266100, ORGLA02G0296700, EPlOGLG00000012215, ORGLA12G0027000, ORGLA12G0173200, EPlOGLG00000039988, ORGLA08G0065300, EPlOGLG00000034284, ORGLA11G0118200, ORGLA07G0200800, ORGLA07G0008200, EPlOGLG00000004257, ORGLA03G0174500, ORGLA10G0128200, ORGLA02G0131000, EPlOGLG00000026299, ORGLA07G0126700,
EPlOGLG00000016142, EPlOGLG00000024416, ORGLA07G0261500, ORGLA08G0197800, ORGLA06G0160700, ORGLA07G0148900, EPlOGLG00000018943, ORGLA03G0104800, ORGLA10G0083500, EPlOGLG00000013861, ORGLA08G0153700, ORGLA01G0179800, ORGLA02G0019200, ORGLA09G0027500, ORGLA06G0012200, ORGLA10G0048600, ORGLA12G0161300, EPlOGLG00000036462, ORGLA08G0152200, ORGLA08G0094200, ORGLA07G0123800, ORGLA12G0135300, EPlOGLG00000018801, EPlOGLG00000030186, ORGLA09G0163000,
EPlOGLG00000005885, EPlOGLG00000028841, ORGLA06G0131000, ORGLA12G0107000, ORGLA01G0214300, ORGLA10G0109000, ORGLA07G0171900, ORGLA03G0172600, ORGLA12G0043200, ORGLA04G0176400, ORGLA04G0092100, ORGLA01G0333200, EPlOGLG00000036107, ORGLA02G0297000, ORGLA09G0036100, ORGLA04G0132500, ORGLA05G0088400, ORGLA12G0089700, ORGLA02G0328800, ORGLA10G0132100, ORGLA04G0076500, EPlOGLG00000022371, EPlOGLG00000002278, ORGLA03G0293900, ORGLA04G0229700

Regulon: ORGLA05G0109500 targets
